Organism: Amycolatopsis jiangsuensis. Proteins placed by automatic annotation (unreviewed entries).

Sub-pathway: 2-hydroxy-3-oxobutyl phosphate from D-ribulose 5-phosphate
Step 1 of 1: 3,4-dihydroxy-2-butanone-4-phosphate synthase (EC 4.1.99.12); GTP cyclohydrolase II (EC 3.5.4.25). Genes: ribBA (BJY18_002093, A0A840ITX7)
  D-ribulose 5-phosphate = (2S)-2-hydroxy-3-oxobutyl phosphate + formate + H(+) [RHEA:18457]
  GTP + 4 H2O = 2,5-diamino-6-hydroxy-4-(5-phosphoribosylamino)-pyrimidine + formate + 2 phosphate + 3 H(+) [RHEA:23704]

Sub-pathway: 5-amino-6-(D-ribitylamino)uracil from GTP
Step 1 of 4: GTP cyclohydrolase II (EC 3.5.4.25). Genes: ribA (BJY18_000716, A0A840ILM1)
  GTP + 4 H2O = 2,5-diamino-6-hydroxy-4-(5-phosphoribosylamino)-pyrimidine + formate + 2 phosphate + 3 H(+) [RHEA:23704]
Step 2 of 4: diaminohydroxyphosphoribosylaminopyrimidine deaminase (EC 3.5.4.26); 5-amino-6-(5-phosphoribosylamino)uracil reductase (EC 1.1.1.193). Genes: BJY18_006813 (A0A840J7F6)
  2,5-diamino-6-hydroxy-4-(5-phosphoribosylamino)-pyrimidine + H2O + H(+) = 5-amino-6-(5-phospho-D-ribosylamino)uracil + NH4(+) [RHEA:21868]
  5-amino-6-(5-phospho-D-ribitylamino)uracil + NADP(+) = 5-amino-6-(5-phospho-D-ribosylamino)uracil + NADPH + H(+) [RHEA:17845]

Sub-pathway: riboflavin from 2-hydroxy-3-oxobutyl phosphate and 5-amino-6-(D-ribitylamino)uracil
Step 1 of 2: 6,7-dimethyl-8-ribityllumazine synthase (EC 2.5.1.78). Genes: ribH (BJY18_002092, A0A840ITB2)
  (2S)-2-hydroxy-3-oxobutyl phosphate + 5-amino-6-(D-ribitylamino)uracil = 6,7-dimethyl-8-(1-D-ribityl)lumazine + phosphate + 2 H2O + H(+) [RHEA:26152]

Pathway: riboflavin biosynthesis (cofactor biosynthesis) in Amycolatopsis jiangsuensis.
